# Ether lipid metabolism - Drosophila pseudoobscura
KEGG pathway dpo00565
Organism: Drosophila pseudoobscura (Eukaryotes > Animals > Insects > Diptera)
Genes are placed on KEGG's reference pathway by orthology. The organism may not use every step.
Class: Metabolism > Lipid metabolism

## Reactions
* 1-(1-Alkenyl)-sn-glycero-3-phosphocholine => sn-Glycero-3-phosphocholine. 1-(1-Alkenyl)-sn-glycero-3-phosphocholine + H2O <=> Aldehyde + sn-Glycero-3-phosphocholine (R02745, EC 3.3.2.2). Catalysed by alkenylglycerophosphocholine hydrolase: 4800497.
* sn-Glycero-3-phosphoethanolamine => 1-(1-Alkenyl)-sn-glycero-3-phosphoethanolamine. 1-(1-Alkenyl)-sn-glycero-3-phosphoethanolamine + H2O <=> Aldehyde + sn-Glycero-3-phosphoethanolamine (R03415, EC 3.3.2.2). Catalysed by alkenylglycerophosphocholine hydrolase: 4800497.
* O-1-Alk-1-enyl-2-acyl-sn-glycero-3-phosphoethanolamine => 1-(1-Alkenyl)-sn-glycero-3-phosphoethanolamine. O-1-Alk-1-enyl-2-acyl-sn-glycero-3-phosphoethanolamine + H2O <=> 1-(1-Alkenyl)-sn-glycero-3-phosphoethanolamine + Carboxylate (R07379, EC 3.1.1.4). Catalysed by secretory phospholipase A2: sPLA2 (4803499), 4803500, GXIVsPLA2 (4813354), GIIIspla2 (4815231), 4815280, 6896762; calcium-independent phospholipase A2: iPLA2-VIA (6900734).
* O-1-Alk-1-enyl-2-acyl-sn-glycero-3-phosphoethanolamine <=> 1-Alkenyl-2-acylglycerol. O-1-Alk-1-enyl-2-acyl-sn-glycero-3-phosphoethanolamine + CMP <=> 1-Alkenyl-2-acylglycerol + CDP-ethanolamine (R07384, EC 2.7.8.1). Catalysed by ethanolaminephosphotransferase: 4817278, 4818055.
* O-1-Alk-1-enyl-2-acyl-sn-glycero-3-phosphoethanolamine => 2-Acyl-1-(1-alkenyl)-sn-glycero-3-phosphate. O-1-Alk-1-enyl-2-acyl-sn-glycero-3-phosphoethanolamine + H2O <=> 2-Acyl-1-(1-alkenyl)-sn-glycero-3-phosphate + Ethanolamine (R07385, EC 3.1.4.4). Catalysed by phospholipase D1/2: Pld (4805577); phospholipase D3/4: 4818182, Pld3 (4818185).
* 2-Acetyl-1-alkyl-sn-glycero-3-phosphocholine => 1-Organyl-2-lyso-sn-glycero-3-phosphocholine. 2-Acetyl-1-alkyl-sn-glycero-3-phosphocholine + H2O <=> 1-Organyl-2-lyso-sn-glycero-3-phosphocholine + Acetate (R04452, EC 3.1.1.47). Catalysed by platelet-activating factor acetylhydrolase IB subunit alpha: Lis-1 (4803869); platelet-activating factor acetylhydrolase IB subunit beta/gamma: Paf-AHalpha (4811743).
* 1-Organyl-2-lyso-sn-glycero-3-phosphocholine => 2-Acetyl-1-alkyl-sn-glycero-3-phosphocholine. Acetyl-CoA + 1-Organyl-2-lyso-sn-glycero-3-phosphocholine <=> CoA + 2-Acetyl-1-alkyl-sn-glycero-3-phosphocholine (R03437, EC 2.3.1.67). Catalysed by lysophosphatidylcholine acyltransferase / lyso-PAF acetyltransferase: LPCAT (4816052).
* 1-Organyl-2-lyso-sn-glycero-3-phosphocholine => 1-Radyl-2-acyl-sn-glycero-3-phosphocholine. Acyl-CoA + 1-Organyl-2-lyso-sn-glycero-3-phosphocholine <=> CoA + 1-Radyl-2-acyl-sn-glycero-3-phosphocholine (R03438, EC 2.3.1.23). Catalysed by lysophosphatidylcholine acyltransferase / lyso-PAF acetyltransferase: LPCAT.
* 1-Radyl-2-acyl-sn-glycero-3-phosphocholine => 1-Organyl-2-lyso-sn-glycero-3-phosphocholine. 1-Radyl-2-acyl-sn-glycero-3-phosphocholine + H2O <=> 1-Organyl-2-lyso-sn-glycero-3-phosphocholine + Carboxylate (R07387, EC 3.1.1.4). Catalysed by secretory phospholipase A2: sPLA2, 4803500, GXIVsPLA2, GIIIspla2, 4815280, 6896762; calcium-independent phospholipase A2: iPLA2-VIA.
* 2-Acyl-1-alkyl-sn-glycero-3-phosphate => 1-Alkyl-2-acylglycerol. 2-Acyl-1-alkyl-sn-glycero-3-phosphate + H2O <=> 1-Alkyl-2-acylglycerol + Orthophosphate (R04162, EC 3.1.3.4). Catalysed by phospholipid phosphatase: wun (4804520), 4812249, 4812264, 4812480, 4812580, laza (4812629), wun2 (6898511).
* 1-Alkyl-2-acylglycerol => 1-Alkyl-2-acylglycerophosphoethanolamine. CDP-ethanolamine + 1-Alkyl-2-acylglycerol <=> CMP + 1-Alkyl-2-acylglycerophosphoethanolamine (R06364, EC 2.7.8.1). Catalysed by ethanolaminephosphotransferase: 4817278, 4818055.
* 1-Alkyl-2-acylglycerophosphoethanolamine => O-1-Alk-1-enyl-2-acyl-sn-glycero-3-phosphoethanolamine. 1-Alkyl-2-acylglycerophosphoethanolamine + 2 Ferrocytochrome b5 + Oxygen + 2 H+ <=> O-1-Alk-1-enyl-2-acyl-sn-glycero-3-phosphoethanolamine + 2 Ferricytochrome b5 + 2 H2O (R04571, EC 1.14.19.77). Catalysed by plasmanylethanolamine desaturase: Kua (4816409).
* 1-Alkyl-2-acylglycerol => Galactosyl-1-alkyl-2-acylglycerol. 1-Alkyl-2-acylglycerol + UDP-alpha-D-galactose <=> Galactosyl-1-alkyl-2-acylglycerol + UDP (R10804, EC 2.4.1.47). Catalysed by ceramide galactosyltransferase: Ugt50B3 (6898026).
* Acylglycerone phosphate => O-Alkylglycerone phosphate. Acylglycerone phosphate + Long-chain alcohol <=> O-Alkylglycerone phosphate + Long-chain acid anion (R04311, EC 2.5.1.26). Catalysed by alkyldihydroxyacetonephosphate synthase: Agps (6898739).
